Lipoprotein biosynthesis (signal peptide cleavage) in Hafnia alvei FB1

Class: Protein modification. Proteins placed by automatic annotation (unreviewed entries).

Other members. Genes: lspA (AT03_18460, A0A097R890)
